# Non-homologous end-joining - Betaproteobacteria bacterium GR16-43
KEGG pathway beba03450
Organism: Betaproteobacteria bacterium GR16-43 (Prokaryotes > Bacteria > Betaproteobacteria > unclassified Betaproteobacteria)
The steps and any description are KEGG's general ones. This genome's genes are matched to them by orthology.
Class: Genetic Information Processing > Replication and repair

Genes
* BWI17_11500: Ku protein [K10979]
* BWI17_11510: DNA ligase D [K01971; EC 6.5.1.1]
